AGORA2 Barnesiella intestinihominis ERR2230085: Nucleotide salvage pathway
Organism: Barnesiella intestinihominis ERR2230085
4 reactions and 3 genes.

reaction | equation | compartment | EC | gene rule | PMID
Adenine Phosphoribosyltransferase | Adenine + 5-Phospho-alpha-D-ribose 1-diphosphate -> AMP + Diphosphate | cytosol | 2.4.2.7, 2.4.2.8 | ERR2230085.contigs.RAST.CDS.1554 | -
Guanine Phosphoribosyltransferase | Guanine + 5-Phospho-alpha-D-ribose 1-diphosphate -> GMP + Diphosphate | cytosol | 2.4.2.22, 2.4.2.7, 2.4.2.8 | ERR2230085.contigs.RAST.CDS.593 | -
Hypoxanthine Phosphoribosyltransferase (Hypoxanthine) | Hypoxanthine + 5-Phospho-alpha-D-ribose 1-diphosphate -> IMP + Diphosphate | cytosol | 2.4.2.8 | ERR2230085.contigs.RAST.CDS.593 | -
uracil phosphoribosyltransferase | 5-Phospho-alpha-D-ribose 1-diphosphate + uracil -> Diphosphate + UMP | cytosol | 2.4.2.9 | unknown gene and ERR2230085.contigs.RAST.CDS.1403 | -

Genes: ERR2230085.contigs.RAST.CDS.1554, ERR2230085.contigs.RAST.CDS.593, ERR2230085.contigs.RAST.CDS.1403